N(7)-methylguanine-tRNA biosynthesis in Geothermobacter hydrogeniphilus

Class: tRNA modification. Proteins placed by automatic annotation (unreviewed entries).

Member: tRNA (guanine(46)-N(7))-methyltransferase (EC 2.1.1.33). Genes: trmB (B5V00_13020, A0A1X0XXV3)
  guanosine(46) in tRNA + S-adenosyl-L-methionine = N(7)-methylguanosine(46) in tRNA + S-adenosyl-L-homocysteine [RHEA:42708]
